One subsystem of EMBL GEMs Nocardia acidivorans NBRC 108247, a genome-scale metabolic model of Nocardia acidivorans NBRC 108247: 3 reactions and 5 genes.
The model file names no subsystems; reactions are grouped by the subsystem or pathway that their identifiers have in BiGG, VMH, KEGG or MetaCyc, so a group may be only a fragment of its pathway.

1. Gamma-hydroxybutyrate dehydrogenase (NADPH), EC 1.1.1.-, 1.1.1.
   H+ + Nicotinamide adenine dinucleotide phosphate - reduced + Succinic semialdehyde ⇌ Gamma-hydroxybutyrate + Nicotinamide adenine dinucleotide phosphate  (cytosol)
   Genes: WP_067563211.1

2. Inositol 2-dehydrogenase, EC 1.1.1.18
   Myo-Inositol + Nicotinamide adenine dinucleotide → H+ + Nicotinamide adenine dinucleotide - reduced + 2-Inosose  (cytosol)
   Genes: WP_067563223.1 or WP_067567939.1 or WP_067572600.1

3. Pyruvate,phosphate dikinase., EC 2.7.9.1
   ATP + Phosphate + Pyruvate → AMP + H+ + Phosphoenolpyruvate + Diphosphate  (cytosol)
   Genes: WP_067568857.1

Subsystem: Central Metabolism